RNA processing > messenger ribonucleoparticle (mRNP) export > TREX/THO mRNP trafficking complex
Triticum aestivum, MapMan bin assignment (PLAZA 5.0)

Identifier: 16.10.1
Parent bin: RNA processing > messenger ribonucleoparticle (mRNP) export
Child terms with annotated genes: RNA processing > messenger ribonucleoparticle (mRNP) export > TREX/THO mRNP trafficking complex > THO subcomplex (21); RNA processing > messenger ribonucleoparticle (mRNP) export > TREX/THO mRNP trafficking complex > mRNA export adaptor activities (20); RNA processing > messenger ribonucleoparticle (mRNP) export > TREX/THO mRNP trafficking complex > helicase (UAP56) (6); RNA processing > messenger ribonucleoparticle (mRNP) export > TREX/THO mRNP trafficking complex > UAP56-associated mRNA export factor (MOS11) (3); RNA processing > messenger ribonucleoparticle (mRNP) export > TREX/THO mRNP trafficking complex > regulatory mRNA export factor (SDE5) (6); RNA processing > messenger ribonucleoparticle (mRNP) export > TREX/THO mRNP trafficking complex > regulatory mRNA export factor (ZC11A) (8)

RNA processing > messenger ribonucleoparticle (mRNP) export > TREX/THO mRNP trafficking complex > THO subcomplex (21):
LOC123112562 LOC123143492 LOC123103569 LOC123111657 LOC123103455 LOC123138448 LOC123094024 LOC123106180 LOC123136021 LOC123071961 LOC123128578 LOC123145697 LOC123072582 LOC123121123 LOC123131971 LOC123121357 LOC123063497 LOC123063066 LOC123080266 LOC123080780 LOC123111793

RNA processing > messenger ribonucleoparticle (mRNP) export > TREX/THO mRNP trafficking complex > mRNA export adaptor activities (20):
- LOC123043365 (THO complex subunit 4D)
- LOC123044902 (THO complex subunit 4B)
- LOC123051222 (THO complex subunit 4D)
- LOC123052729 (THO complex subunit 4B)
- LOC123085468 (THO complex subunit 4A)
- LOC123086296 (THO complex subunit 4A)
- LOC123091728 (THO complex subunit 4B)
- LOC123092575 (THO complex subunit 4A)
- LOC123096711 (THO complex subunit 4B)
- LOC123097880 (THO complex subunit 4A)
- LOC123103266 (THO complex subunit 4A)
- LOC123111452 (THO complex subunit 4A)
- LOC123120594 (THO complex subunit 4B)
- LOC123128204 (uncharacterized LOC123128204)
- LOC123145307 (uncharacterized LOC123145307)
- LOC123156239 (THO complex subunit 4D)
- LOC123164949 (THO complex subunit 4D)
- LOC123187182 (THO complex subunit 4D)
- LOC123188670 (THO complex subunit 4B-like)
- LOC543026 (THO complex subunit 4D)

RNA processing > messenger ribonucleoparticle (mRNP) export > TREX/THO mRNP trafficking complex > helicase (UAP56) (6):
- LOC123061264 (DEAD-box ATP-dependent RNA helicase 15)
- LOC123069793 (DEAD-box ATP-dependent RNA helicase 15)
- LOC123071061 (DEAD-box ATP-dependent RNA helicase 56)
- LOC123078347 (DEAD-box ATP-dependent RNA helicase 15)
- LOC123149969 (DEAD-box ATP-dependent RNA helicase 15)
- LOC123183423 (DEAD-box ATP-dependent RNA helicase 15)

RNA processing > messenger ribonucleoparticle (mRNP) export > TREX/THO mRNP trafficking complex > UAP56-associated mRNA export factor (MOS11) (3):
LOC123085518, LOC123092517, LOC123097834

RNA processing > messenger ribonucleoparticle (mRNP) export > TREX/THO mRNP trafficking complex > regulatory mRNA export factor (SDE5) (6):
LOC123077837, LOC123190156, LOC123060758, TraesCS2B03G1111400, LOC123054262, LOC123069315

RNA processing > messenger ribonucleoparticle (mRNP) export > TREX/THO mRNP trafficking complex > regulatory mRNA export factor (ZC11A) (8):
LOC123047322, LOC123055125, LOC123114618, LOC123129201, LOC123140127, LOC123146359, LOC123166567, LOC123190978
